Oxidative phosphorylation in Thiorhodococcus mannitoliphagus

Class: Energy metabolism. Proteins placed by automatic annotation (unreviewed entries).

Member: cytochrome-c oxidase (EC 7.1.1.9). Genes: ccoN (G3480_17410, A0A6P1DYA2)
  4 Fe(II)-[cytochrome c] + O2 + 8 H(+)(in) = 4 Fe(III)-[cytochrome c] + 2 H2O + 4 H(+)(out) [RHEA:11436]
Other members. Genes: ccoP (G3480_17425, A0A6P1DZ98)
